Carnitine biosynthesis in Aspergillus awamori

Class: Amine and polyamine biosynthesis. Proteins placed by automatic annotation (unreviewed entries).

Other members. Genes: AAWM_05079 (A0A401KSB4)
